Protein modification > phosphorylation > protein aspartate phosphatase superfamily > FCP phosphatase families > subcluster B phosphatase
Avicennia marina, MapMan bin assignment (PLAZA 5.0)

Identifier: 18.4.26.1.1
Parent bin: Protein modification > phosphorylation > protein aspartate phosphatase superfamily > FCP phosphatase families

Genes assigned to this bin (5):
MSTRG.14757, MSTRG.8001, MSTRG.16202, MSTRG.7456, MSTRG.510
